Organism: Homo sapiens

Components:
1. MTOR (Serine/threonine-protein kinase mTOR, UniProt P42345)
2. VSIG2 (V-set and immunoglobulin domain-containing protein 2, UniProt Q96IQ7)
3. XPO6 (Exportin-6, UniProt Q96QU8)

hu.MAP: huMAP3_07746.1
Evidence: machine learning method evidence used in automatic assertion (ECO:0008004)

Complex: Predicted complex MTOR-VSIG2-XPO6
Complex Portal accession: CPX-17137